CTP biosynthesis via salvage pathway in Spiroplasma alleghenense

Class: Pyrimidine metabolism. Proteins placed by automatic annotation (unreviewed entries).

Sub-pathway: CTP from cytidine
Step 1 of 3: uridine/cytidine kinase (EC 2.7.1.48). Genes: udk (SALLE_v1c05500, A0A345Z3P5)
  cytidine + ATP = CMP + ADP + H(+) [RHEA:24674]
  uridine + ATP = UMP + ADP + H(+) [RHEA:16825]
